A KEGG organism pathway
Organism: Methylococcus capsulatus (Prokaryotes > Bacteria > other Gammaproteobacteria > Methylococcus)
Projected from a reference pathway through KEGG orthologs, so not all of it need apply to this organism.

Reactions:
* Acetyl phosphate <=> Acetate. ATP + Acetate <=> ADP + Acetyl phosphate (R00315, EC 2.7.2.1). Catalysed by acetate kinase: ackA (MCA1589).
* L-Glutamate => 2-Oxoglutarate. L-Glutamate + NAD+ + H2O <=> 2-Oxoglutarate + Ammonia + NADH + H+ (R00243, EC 1.4.1.2). Catalysed by glutamate dehydrogenase: MCA1684.
* Taurine => 5-L-Glutamyl-taurine. (5-L-Glutamyl)-peptide + Taurine <=> Peptide + 5-L-Glutamyl-taurine (R01687, EC 2.3.2.2). Catalysed by gamma-glutamyltranspeptidase / glutathione hydrolase: ggt (MCA2148).
* L-Alanine <=> Pyruvate. L-Alanine + NAD+ + H2O <=> Pyruvate + Ammonia + NADH + H+ (R00396, EC 1.4.1.1). Catalysed by alanine dehydrogenase: ald (MCA0563).

This pathway is Taurine and hypotaurine metabolism - Methylococcus capsulatus.
KEGG pathway mca00430
Class: Metabolism > Metabolism of other amino acids
